Burkholderia cenocepacia YG-3

Carbohydrate-active enzymes of this genome, by CAZy family (locus or protein name [GenBank protein]).
Taxonomy ID: 95486
Lineage: cellular organisms; Bacteria; Pseudomonadati; Pseudomonadota; Betaproteobacteria; Burkholderiales; Burkholderiaceae; Burkholderia; Burkholderia cepacia complex
Glycoside Hydrolases (GH) in 53 proteins; GlycosylTransferases (GT) in 78 proteins; Polysaccharide Lyases (PL) in 1 proteins; Carbohydrate Esterases (CE) in 5 proteins; Auxiliary Activitys (AA) in 1 proteins; Carbohydrate-Binding Modules (CBM) in 16 proteins

GH2
  D5R55_24210 [AZQ54067.1]
GH3
  D5R55_13560 [AZQ51949.1]
  D5R55_05765 [AZQ50549.1]
  D5R55_24285 [AZQ54079.1]
  D5R55_27755 [AZQ54694.1]
GH8
  D5R55_07280 [AZQ50817.1]
GH13
  D5R55_20740 (TreS) [AZQ53930.1]
  D5R55_20715 (TreY) [AZQ53387.1]
GH15
  D5R55_13155 [AZQ51874.1]
GH18+CBM5+CBM5
  D5R55_09065 [AZQ51140.1]
GH18+CBM73+CBM73
  D5R55_08260 [AZQ50993.1]
GH19
  D5R55_36050 [AZQ56199.1]
  D5R55_25215 [AZQ54242.1]
GH20
  D5R55_15640 [AZQ52342.1]
GH23
  D5R55_08275 [AZQ50996.1]
  D5R55_04740 [AZQ50372.1]
  D5R55_06160 [AZQ50614.1]
  D5R55_16750 [AZQ52548.1]
  D5R55_32590 [AZQ55565.1]
GH23+CBM50+CBM50
  D5R55_06675 [AZQ50709.1]
GH24
  D5R55_02435 (fragment) [AZQ49956.1]
GH31
  D5R55_24460 [AZQ54113.1]
GH32
  D5R55_23770 [AZQ53993.1]
GH37
  D5R55_34120 (TreA) [AZQ55846.1]
GH42
  D5R55_22520 [AZQ53688.1]
  D5R55_30330 [AZQ55154.1]
GH53
  D5R55_22510 [AZQ53686.1]
GH68
  D5R55_23765 [AZQ53992.1]
GH73
  D5R55_16665 (FlgJ) [AZQ52531.1]
  D5R55_19190 [AZQ53114.1]
GH74
  D5R55_35525 [AZQ56103.1]
GH77
  D5R55_20720 (MalQ) [AZQ53388.1]
GH87
  D5R55_24235 [AZQ54071.1]
  D5R55_33365 [AZQ55706.1]
GH102
  D5R55_02515 [AZQ49972.1]
GH103
  D5R55_05325 (MltB) [AZQ50468.1]
GH163
  D5R55_19035 [AZQ53085.1]
GH166
  D5R55_19580 [AZQ53920.1]
GH176
  D5R55_33745 [AZQ55774.1]
GHnc
  D5R55_36635 [AZQ56297.1]
  D5R55_00320 [AZQ49573.1]
  D5R55_07150 [AZQ50794.1]
  D5R55_25555 [AZQ54300.1]
  D5R55_34230 [AZQ55868.1]
  D5R55_10435 (MltG) [AZQ51391.1]
GHnc+GH13
  D5R55_20745 [AZQ53392.1]
GT1
  D5R55_09635 [AZQ51244.1]
  D5R55_32875 [AZQ55618.1]
  D5R55_27025 [AZQ54562.1]
GT2
  D5R55_07020 [AZQ50770.1]
  D5R55_07305 [AZQ50822.1]
  D5R55_13070 [AZQ51860.1]
  D5R55_11615 [AZQ51602.1]
  D5R55_07055 [AZQ50777.1]
  D5R55_15290 [AZQ52276.1]
  D5R55_04495 [AZQ50327.1]
  D5R55_13075 [AZQ51861.1]
  D5R55_19020 [AZQ53082.1]
  D5R55_25085 [AZQ54218.1]
  D5R55_32885 [AZQ55619.1]
  D5R55_30655 [AZQ55212.1]
  D5R55_10260 [AZQ52781.1]
  D5R55_26510 [AZQ54468.1]
  D5R55_22675 [AZQ53719.1]
  D5R55_20490 [AZQ53343.1]
  D5R55_24750 (PgaC) [AZQ54161.1]
  D5R55_20515 [AZQ53348.1]
  D5R55_19030 [AZQ53084.1]
  D5R55_21750 [AZQ53552.1]
GT4
  D5R55_04490 [AZQ50326.1]
  D5R55_04430 [AZQ50314.1]
  D5R55_12855 [AZQ51819.1]
  D5R55_04435 [AZQ50315.1]
  D5R55_05895 [AZQ50570.1]
  D5R55_00930 [AZQ49690.1]
  D5R55_04440 [AZQ50316.1]
  D5R55_10395 [AZQ51384.1]
  D5R55_23445 [AZQ53851.1]
  D5R55_20535 [AZQ53352.1]
  D5R55_19025 [AZQ53083.1]
  D5R55_24220 [AZQ54068.1]
  D5R55_20500 [AZQ53345.1]
  D5R55_29695 [AZQ55043.1]
  D5R55_26490 [AZQ54464.1]
  D5R55_24265 [AZQ54075.1]
  D5R55_19570 [AZQ53176.1]
  D5R55_28920 [AZQ54906.1]
  D5R55_24170 [AZQ54060.1]
  D5R55_26495 [AZQ54465.1]
GT4+GT4
  D5R55_25700 [AZQ54322.1]
GT4+GT4+GT4
  D5R55_04415 [AZQ50311.1]
GT9
  D5R55_13085 [AZQ51863.1]
  D5R55_04940 (WaaC) [AZQ50407.1]
  D5R55_14705 (WaaF) [AZQ52167.1]
  D5R55_04515 (WaaC) [AZQ50330.1]
  D5R55_20475 [AZQ53340.1]
  D5R55_20495 [AZQ53344.1]
  D5R55_13090 [AZQ52799.1]
GT19
  D5R55_11170 [AZQ51522.1]
GT20
  D5R55_36620 (OtsA) [AZQ56295.1]
  D5R55_05880 (OtsA) [AZQ50567.1]
  D5R55_13455 (OtsA) [AZQ51929.1]
GT21
  D5R55_05950 [AZQ50580.1]
  D5R55_32495 [AZQ55547.1]
GT28
  D5R55_02645 (MurG) [AZQ49991.1]
  D5R55_32835 [AZQ55610.1]
GT30
  D5R55_04525 [AZQ50332.1]
GT41
  D5R55_00875 [AZQ49680.1]
GT51
  D5R55_37205 [AZQ56397.1]
  D5R55_36000 (PbpC) [AZQ56190.1]
  D5R55_03055 (MtgA) [AZQ50063.1]
  D5R55_10825 [AZQ51458.1]
  D5R55_01735 [AZQ49835.1]
  D5R55_31190 [AZQ55313.1]
  D5R55_32160 [AZQ55487.1]
  D5R55_32655 (PbpC) [AZQ55577.1]
GT83
  D5R55_10245 [AZQ51357.1]
GT84+GH189+GH94
  D5R55_21490 [AZQ53511.1]
GT104
  D5R55_05780 (EarP) [AZQ50552.1]
GT119
  D5R55_02640 (FtsW) [AZQ49990.1]
  D5R55_17225 (RodA) [AZQ52635.1]
GT121
  D5R55_13080 [AZQ51862.1]
GT136
  D5R55_04450 [AZQ50318.1]
GTnc
  D5R55_26505 [AZQ54467.1]
PL5
  D5R55_22270 [AZQ53956.1]
CE4
  D5R55_10920 (PuuE) [AZQ51475.1]
  D5R55_15340 [AZQ52285.1]
CE4+GH153
  D5R55_24745 (PgaB) [AZQ56485.1]
CE9
  D5R55_15660 (NagA) [AZQ52345.1]
CE11
  D5R55_02680 [AZQ49998.1]
AA10+CBM5
  D5R55_08265 (GbpA) [AZQ50994.1]
CBM5
  D5R55_03735 [AZQ52714.1]
CBM18
  D5R55_31425 [AZQ55358.1]
CBM32
  D5R55_32920 [AZQ55625.1]
CBM48+GH13
  D5R55_20725 (TreZ) [AZQ53389.1]
  D5R55_20735 (GlgB) [AZQ53391.1]
  D5R55_20730 (GlgX) [AZQ53390.1]
CBM50
  D5R55_36145 [AZQ56217.1]
  D5R55_35745 [AZQ56142.1]
  D5R55_10055 [AZQ51321.1]
  D5R55_06835 [AZQ50737.1]
  D5R55_10365 (LysM) [AZQ51379.1]
  D5R55_26075 [AZQ54388.1]